L-lysine biosynthesis via AAA pathway in Flavobacterium fryxellicola

Class: Amino-acid biosynthesis. Proteins placed by automatic annotation (unreviewed entries).

Sub-pathway: L-lysine from L-alpha-aminoadipate (fungal route)
Step 3 of 3: saccharopine dehydrogenase (NAD(+), L-lysine-forming) (EC 1.5.1.7). Genes: FBFR_02410 (A0A167ZFG5)
  L-saccharopine + NAD(+) + H2O = L-lysine + 2-oxoglutarate + NADH + H(+) [RHEA:12440]
